AGORA2 Desulfovibrio desulfuricans subsp desulfuricans DSM 642: Folate metabolism
Organism: Desulfovibrio desulfuricans subsp desulfuricans DSM 642
24 reactions and 14 genes.

1. 4-amino-4-deoxychorismate synthase, EC 2.6.1.85
   chorismate + L-glutamine → 4-amino-4-deoxychorismate + L-glutamate  (cytosol)
   Genes: g.207114.CDS.2669

2. 4-aminobenzoate synthase, EC 4.1.3.38
   4-amino-4-deoxychorismate → 4-Aminobenzoate + H+ + Pyruvate  (cytosol)

3. dihydropteroate synthase, EC 2.5.1.15
   2-Amino-4-hydroxy-6-hydroxymethyl-7,8-dihydropteridine + 4-Aminobenzoate → Dihydropteroate + H2O  (cytosol)
   Genes: g.207114.CDS.950

4. dihydrofolate synthase, EC 6.3.2.12
   ATP + Dihydropteroate + L-glutamate → ADP + 7,8-Dihydrofolate + H+ + phosphate  (cytosol)
   Genes: g.207114.CDS.1347 and g.207114.CDS.1347

5. Dihydrofolate Reductase, EC 1.5.1.3
   7,8-Dihydrofolate + H+ + NADPH ⇌ NADP+ + 5,6,7,8-Tetrahydrofolate  (cytosol)

6. TetrahydrofolateL-glutamate gamma-ligase (ADP-forming), EC 6.3.2.17
   ATP + L-glutamate + 5,6,7,8-Tetrahydrofolate → ADP + H+ + phosphate + Tetrahydrofolyl-[Glu](2)  (cytosol)
   Genes: g.207114.CDS.1347 and g.207114.CDS.1347

7. Formate-Tetrahydrofolate Ligase, EC 6.3.2.17
   ATP + Formate + 5,6,7,8-Tetrahydrofolate → 10-Formyltetrahydrofolate + ADP + phosphate  (cytosol)
   Genes: g.207114.CDS.2544

8. Folylpolyglutamate Synthetase (10Fthf), EC 6.3.2.17
   10-Formyltetrahydrofolate + ATP + 4 L-glutamate → 10-formyltetrahydrofolate-[Glu](5) + ADP + 3 H2O + H+ + phosphate  (cytosol)
   Genes: g.207114.CDS.1347 and g.207114.CDS.1347

9. Methenyltetrahydrofolate Cyclohydrolase, EC 3.5.4.9
   H2O + 5,10-Methenyltetrahydrofolate ⇌ 10-Formyltetrahydrofolate + H+  (cytosol)
   Genes: g.207114.CDS.2544 or (g.207114.CDS.1344 and g.207114.CDS.1344)

10. Glutamate formiminotransferase (EC 2.1.2.5) @ Glutamate formyltransferase
   5-Formiminotetrahydrofolate + L-glutamate ⇌ N-Formimidoyl-L-glutamate + H+ + 5,6,7,8-Tetrahydrofolate  (cytosol)
   Genes: g.207114.CDS.1611 or g.207114.CDS.1013

11. Glycine Cleavage System, EC 2.1.2.10
   Glycine + NAD+ + 5,6,7,8-Tetrahydrofolate → CO2 + 5,10-Methylenetetrahydrofolate + NADH + Ammonium  (cytosol)
   Genes: g.207114.CDS.2802

12. methylenetetrahydrofolate reductase NADPH2, EC 1.5.1.20
   5-Methyltetrahydrofolate + NADP+ ⇌ 2 H+ + 5,10-Methylenetetrahydrofolate + NADPH  (cytosol)
   Genes: g.207114.CDS.53

13. Methylenetetrahydrofolate Dehydrogenase (NADP), EC 1.5.1.5
   5,10-Methylenetetrahydrofolate + NADP+ ⇌ 5,10-Methenyltetrahydrofolate + NADPH  (cytosol)
   Genes: g.207114.CDS.1344 and g.207114.CDS.1344

14. aminomethyltransferase
   5-formyltetrahydrofolate(2-) + H+ ⇌ H2O + 5,10-Methenyltetrahydrofolate  (cytosol)
   Genes: g.207114.CDS.2802

15. dihydropteroate synthase, EC 2.5.1.15
   2-Amino-4-hydroxy-6-hydroxymethyl-7,8-dihydropteridine diphosphate + 4-Aminobenzoate → Dihydropteroate + Diphosphate  (cytosol)
   Genes: g.207114.CDS.950

16. alkaline phosphatase (Dihydroneopterin), EC 3.1.3.1
   7,8-dihydroneopterin 3-triphosphate(4-) + 3 H2O → Dihydroneopterin + 2 H+ + 3 phosphate  (cytosol)
   Genes: g.207114.CDS.2787

17. dihydroneopterin aldolase, EC 4.1.2.25
   Dihydroneopterin → 2-Amino-4-hydroxy-6-hydroxymethyl-7,8-dihydropteridine + glycolaldehyde  (cytosol)

18. 2-amino-4-hydroxy-6-hydroxymethyldihydropteridine diphosphokinase, EC 2.7.6.3
   2-Amino-4-hydroxy-6-hydroxymethyl-7,8-dihydropteridine + ATP → 2-Amino-4-hydroxy-6-hydroxymethyl-7,8-dihydropteridine diphosphate + AMP + H+  (cytosol)
   Genes: g.207114.CDS.1681

19. tetrahydrofolate NADP oxidoreductase, reversed, EC 1.5.1.3
   Folate + H+ + 2 NADPH → 2 NADP+ + 5,6,7,8-Tetrahydrofolate  (cytosol)

20. 5-Formethyltetrahydrofolate Cyclo-Ligase, EC 6.3.3.2
   5-formyltetrahydrofolate(2-) + ATP → ADP + 5,10-Methenyltetrahydrofolate + phosphate  (cytosol)
   Genes: g.207114.CDS.2450

21. GTP 7, 8-8, 9-Dihydrolase, EC 3.5.4.16
   GTP + H2O → Formamidopyrimidine nucleoside triphosphate  (cytosol)
   Genes: g.207114.CDS.99 or g.207114.CDS.699

22. Formamidopyrimidine Nucleoside Triphosphate 7, 8-8, 9-Dihydrolase, EC 3.5.4.16
   Formamidopyrimidine nucleoside triphosphate + H2O → 2,5-Diaminopyrimidine nucleoside triphosphate + Formate + H+  (cytosol)
   Genes: g.207114.CDS.99 or g.207114.CDS.699

23. GTP 7, 8-8, 9-Dihydrolase, EC 3.5.4.16
   2,5-Diaminopyrimidine nucleoside triphosphate → 2,5-Diamino-6-(5-triphosphoryl-3,4-trihydroxy-2-oxopentyl)- amino-4-oxopyrimidine  (cytosol)
   Genes: g.207114.CDS.99 or g.207114.CDS.699

24. 2-Amino-4-Hydroxy-6- (Erythro-1, 2, 3-Trihydroxypropyl) Dihydropteridine Triphosphate 7, 8-8, 9-Dihydrolase, EC 3.5.4.16
   7,8-dihydroneopterin 3-triphosphate(4-) + H2O → 2,5-Diamino-6-(5-triphosphoryl-3,4-trihydroxy-2-oxopentyl)- amino-4-oxopyrimidine  (cytosol)
   Genes: g.207114.CDS.99 or g.207114.CDS.699